Organism: Oryza sativa ssp. japonica
Source: MapMan bin assignment (PLAZA 5.0)

Component ARP4 (1):
- LOC4344621 (actin-related protein 4-like)

Component YAF9 (1):
LOC4340047

Recruitment factor component SWC4 (1):
LOC4339468

MapMan bin: Chromatin organisation > post-translational histone modification > histone acetylation > NuA4 histone acetyltransferase complex > module shared with NuA4/SWR1 complexes
Identifier: 12.3.1.1.5
Parent bin: Chromatin organisation > post-translational histone modification > histone acetylation > NuA4 histone acetyltransferase complex
Child terms with annotated genes: Chromatin organisation > post-translational histone modification > histone acetylation > NuA4 histone acetyltransferase complex > module shared with NuA4/SWR1 complexes > component ARP4 (1); Chromatin organisation > post-translational histone modification > histone acetylation > NuA4 histone acetyltransferase complex > module shared with NuA4/SWR1 complexes > component YAF9 (1); Chromatin organisation > post-translational histone modification > histone acetylation > NuA4 histone acetyltransferase complex > module shared with NuA4/SWR1 complexes > recruitment factor component SWC4 (1)
